Pathway: Steroid degradation - Marinithermus hydrothermalis
KEGG pathway mhd00984
Organism: Marinithermus hydrothermalis (Prokaryotes > Bacteria > Deinococcota > Marinithermus)
Projected from a reference pathway through KEGG orthologs, so not all of it need apply to this organism.
Class: Metabolism > Xenobiotics biodegradation and metabolism

## Reactions
- 3-[(3aS,4S,5R,7aS)-5-Hydroxy-7a-methyl-1-oxooctahydro-1H-inden-4-yl]-3-oxopropanoyl-CoA => Acetyl-CoA + (3aS,4S,5R,7aS)-5-Hydroxy-7a-methyl-1-oxooctahydro-1H-indene-4-carboxyl-CoA. 3-[(3aS,4S,5R,7aS)-5-Hydroxy-7a-methyl-1-oxooctahydro-1H-inden-4-yl]-3-oxopropanoyl-CoA + CoA <=> (3aS,4S,5R,7aS)-5-Hydroxy-7a-methyl-1-oxooctahydro-1H-indene-4-carboxyl-CoA + Acetyl-CoA (R13479, EC 2.3.1.16). Catalysed by acetyl-CoA acyltransferase: Marky_0041, Marky_1386.
- 9-Carboxy-6-methyl-3,7-dioxononanoyl-CoA => Acetyl-CoA + 7-Carboxy-4-methyl-5-oxoheptanoyl-CoA. 9-Carboxy-6-methyl-3,7-dioxononanoyl-CoA + CoA <=> 7-Carboxy-4-methyl-5-oxoheptanoyl-CoA + Acetyl-CoA (R13483, EC 2.3.1.16). Catalysed by acetyl-CoA acyltransferase: Marky_0041, Marky_1386.
- 3,24-Dioxocholest-4-en-26-oyl-CoA => Propanoyl-CoA + 3-Oxochol-4-en-24-oyl-CoA. 3,24-Dioxocholest-4-en-26-oyl-CoA + CoA <=> 3-Oxochol-4-en-24-oyl-CoA + Propanoyl-CoA (R13467, EC 2.3.1.16). Catalysed by acetyl-CoA acyltransferase: Marky_0041, Marky_1386.
- 3,22-Dioxochol-4-en-24-oyl-CoA => Acetyl-CoA + 3-Oxopregnene-20-carboxyl-CoA. 3,22-Dioxochol-4-en-24-oyl-CoA + CoA <=> 3-Oxopregnene-20-carboxyl-CoA + Acetyl-CoA (R13471, EC 2.3.1.16). Catalysed by acetyl-CoA acyltransferase: Marky_0041, Marky_1386.
